# Solute transport > carrier-mediated transport > MFS superfamily > organic anion transporter (OATP)

Organism: Calamus simplicifolius
Source: MapMan bin assignment (PLAZA 5.0)

Genes assigned to this bin (1):
- CALSI_Maker00001229

Identifier: 24.2.2.12
Parent bin: Solute transport > carrier-mediated transport > MFS superfamily
